Secondary metabolism > terpenoids > isoprenyl diphosphate biosynthesis > geranyl diphosphate synthase complex > regulatory subunit SSU/IDS12
Trifolium pratense, MapMan bin assignment (PLAZA 5.0)

Identifier: 9.1.3.1.2
Parent bin: Secondary metabolism > terpenoids > isoprenyl diphosphate biosynthesis > geranyl diphosphate synthase complex

Genes assigned to this bin (1):
- TPR.G5105
